Organism: Saccharum spontaneum
Source: MapMan bin assignment (PLAZA 5.0)

Genes assigned to this bin (20):
Sspon.04G0010690-1A Sspon.04G0010690-2B Sspon.04G0010690-3C Sspon.04G0022550-1B Sspon.04G0022550-2D Sspon.05G0011720-1A Sspon.05G0011720-2C Sspon.05G0011730-4D Sspon.05G0025930-1B Sspon.05G0027700-1B Sspon.05G0027700-1P Sspon.05G0027700-2D Sspon.07G0018820-1A Sspon.07G0018820-2B Sspon.07G0018820-3C Sspon.07G0018820-4D Sspon.08G0010770-1A Sspon.08G0010770-2B Sspon.08G0010770-3C Sspon.08G0010770-4D

MapMan bin: RNA biosynthesis > transcriptional regulation > transcription factor (E2F)
Identifier: 15.5.10
Parent bin: RNA biosynthesis > transcriptional regulation
